Organism: Streptomyces zinciresistens K42. Proteins placed by automatic annotation (unreviewed entries).

Sub-pathway: glycine from L-serine
Step 1 of 1: glycine hydroxymethyltransferase (EC 2.1.2.1). Genes: glyA (SZN_15043, G2GBY4), glyA (SZN_32121, G2GLM4)
  (6R)-5,10-methylene-5,6,7,8-tetrahydrofolate + glycine + H2O = (6S)-5,6,7,8-tetrahydrofolate + L-serine [RHEA:15481]

Pathway: glycine biosynthesis (amino-acid biosynthesis) in Streptomyces zinciresistens K42.
